Pathway: Vitamin B6 metabolism - Vibrio campbellii ATCC BAA-1116
KEGG pathway vca00750
Organism: Vibrio campbellii ATCC BAA-1116 (Prokaryotes > Bacteria > other Gammaproteobacteria > Vibrio)
Derived from the reference map by orthology, which does not show that the pathway is active here.
Class: Metabolism > Metabolism of cofactors and vitamins

Pyridoxal phosphate biosynthesis, erythrose-4P => pyridoxal-P (module M00124, complete in this genome):
Step 1: D-Erythrose 4-phosphate <=> 4-Phospho-D-erythronate. D-Erythrose 4-phosphate + NAD+ + H2O <=> 4-Phospho-D-erythronate + NADH + H+ (R01825, EC 1.2.1.72). Catalysed by D-erythrose 4-phosphate dehydrogenase: gapA (M892_13295).
Step 2: 4-Phospho-D-erythronate <=> 2-Oxo-3-hydroxy-4-phosphobutanoate. 4-Phospho-D-erythronate + NAD+ <=> 2-Oxo-3-hydroxy-4-phosphobutanoate + NADH + H+ (R04210, EC 1.1.1.290). Catalysed by erythronate-4-phosphate dehydrogenase: M892_15530.
Step 3: 2-Oxo-3-hydroxy-4-phosphobutanoate <=> O-Phospho-4-hydroxy-L-threonine. O-Phospho-4-hydroxy-L-threonine + 2-Oxoglutarate <=> 2-Oxo-3-hydroxy-4-phosphobutanoate + L-Glutamate (R05085, EC 2.6.1.52). Catalysed by phosphoserine aminotransferase: M892_00395.
Step 4: O-Phospho-4-hydroxy-L-threonine => 2-Amino-3-oxo-4-phosphonooxybutyrate. O-Phospho-4-hydroxy-L-threonine + NAD+ <=> 2-Amino-3-oxo-4-phosphonooxybutyrate + NADH + H+ (R05681, EC 1.1.1.262). Catalysed by 4-hydroxythreonine-4-phosphate dehydrogenase: pdxA (M892_08825).
Step 5: 2-Amino-3-oxo-4-phosphonooxybutyrate => 3-Amino-2-oxopropyl phosphate. 2-Amino-3-oxo-4-phosphonooxybutyrate <=> 3-Amino-2-oxopropyl phosphate + CO2 (R07406, EC 1.1.1.262). Catalysed by 4-hydroxythreonine-4-phosphate dehydrogenase: pdxA.
Step 6: 3-Amino-2-oxopropyl phosphate => Pyridoxine phosphate. 3-Amino-2-oxopropyl phosphate + 1-Deoxy-D-xylulose 5-phosphate <=> Pyridoxine phosphate + Orthophosphate + 2 H2O (R05838, EC 2.6.99.2). Catalysed by pyridoxine 5-phosphate synthase: M892_13440.
Step 7: Pyridoxine phosphate => Pyridoxal phosphate. Pyridoxine phosphate + Oxygen <=> Hydrogen peroxide + Pyridoxal phosphate (R00278, EC 1.4.3.5). Catalysed by pyridoxamine 5'-phosphate oxidase: M892_27535.

Further reactions:
* O-Phospho-4-hydroxy-L-threonine => 4-Hydroxy-L-threonine. O-Phospho-4-hydroxy-L-threonine + H2O <=> 4-Hydroxy-L-threonine + Orthophosphate (R05086, EC 4.2.3.1). Catalysed by threonine synthase: M892_08200.
* Pyridoxal => Pyridoxal phosphate. ATP + Pyridoxal <=> ADP + Pyridoxal phosphate (R00174, EC 2.7.1.35). Catalysed by pyridoxine kinase: M892_26920.
* Pyridoxal phosphate => Pyridoxal. Pyridoxal phosphate + H2O <=> Pyridoxal + Orthophosphate (R00173, EC 3.1.3.74). Catalysed by sugar-phosphatase / pyridoxal phosphatase: M892_11185.
* Pyridoxine <=> Pyridoxal. Pyridoxine + Oxygen <=> Pyridoxal + Hydrogen peroxide (R01711, EC 1.4.3.5). Catalysed by pyridoxamine 5'-phosphate oxidase: M892_27535.
* Pyridoxine => Pyridoxine phosphate. ATP + Pyridoxine <=> ADP + Pyridoxine phosphate (R01909, EC 2.7.1.35). Catalysed by pyridoxine kinase: M892_26920.
* Pyridoxine phosphate => Pyridoxine. Pyridoxine + Orthophosphate <=> Pyridoxine phosphate + H2O (R01911, EC 3.1.3.74). Catalysed by sugar-phosphatase / pyridoxal phosphatase: M892_11185.
* Pyridoxamine phosphate => Pyridoxal phosphate. Pyridoxamine phosphate + H2O + Oxygen <=> Pyridoxal phosphate + Ammonia + Hydrogen peroxide (R00277, EC 1.4.3.5). Catalysed by pyridoxamine 5'-phosphate oxidase: M892_27535.
* Pyridoxamine <=> Pyridoxal. Pyridoxamine + H2O + Oxygen <=> Pyridoxal + Ammonia + Hydrogen peroxide (R01710, EC 1.4.3.5). Catalysed by pyridoxamine 5'-phosphate oxidase: M892_27535.
* Pyridoxamine => Pyridoxamine phosphate. ATP + Pyridoxamine <=> ADP + Pyridoxamine phosphate (R02493, EC 2.7.1.35). Catalysed by pyridoxine kinase: M892_26920.

Compounds on the reference map, across all species:
Pyridoxal phosphate; L-Glutamine; D-Ribose 5-phosphate; D-Glyceraldehyde 3-phosphate; Succinate semialdehyde; Pyridoxal; Glycolaldehyde; D-Erythrose 4-phosphate; Pyridoxine; Pyridoxamine; Pyridoxine phosphate; Pyridoxamine phosphate; 4-Pyridoxate; 4-Pyridoxolactone; 2-(Acetamidomethylene)succinate; 3-Hydroxy-2-methylpyridine-5-carboxylate; 4-Phospho-D-erythronate; 2-(Hydroxymethyl)-4-oxobutanoate; 3-Hydroxy-2-methylpyridine-4,5-dicarboxylate; 2-(Hydroxymethyl)-3-(acetamidomethylene)succinate; 3-Hydroxy-4-hydroxymethyl-2-methylpyridine-5-carboxylate; 2-Methyl-3-hydroxy-5-formylpyridine-4-carboxylate; Isopyridoxal; 5-Pyridoxolactone; 2-Oxo-3-hydroxy-4-phosphobutanoate; O-Phospho-4-hydroxy-L-threonine; 4-Hydroxy-L-threonine; 2-Amino-3-oxo-4-phosphonooxybutyrate; 3-Amino-2-oxopropyl phosphate

Modules complete in this genome:
* Pyridoxal phosphate biosynthesis, erythrose-4P => pyridoxal-P (M00124)

Related pathways:
* Glycolysis / Gluconeogenesis; Pentose phosphate pathway; Glyoxylate and dicarboxylate metabolism; Butanoate metabolism; Thiamine metabolism
